Organism: Glycine max
Source: MapMan bin assignment (MapMan store resource 533)

Genes assigned to this bin (2):
- LOC100787451 (enolase 1, chloroplastic)
- LOC100809646 (enolase 1, chloroplastic)

MapMan bin: Carbohydrate metabolism > plastidial glycolysis > enolase
Identifier: 3.12.7
Parent bin: Carbohydrate metabolism > plastidial glycolysis
